Tricarboxylic acid cycle in Amycolatopsis bartoniae

Class: Carbohydrate metabolism. Proteins placed by automatic annotation (unreviewed entries).

Sub-pathway: fumarate from succinate (eukaryal route)
Step 1 of 1: succinate dehydrogenase (EC 1.3.5.1). Genes: sdhA (GCM10017566_70880, A0A8H9MH54)
  a quinone + succinate = fumarate + a quinol [RHEA:40523]

Sub-pathway: (S)-malate from fumarate
Step 1 of 1: fumarate hydratase (EC 4.2.1.2). Genes: fumC (GCM10017566_18830, A0A8H9MCQ0)
  (S)-malate = fumarate + H2O [RHEA:12460]

Sub-pathway: isocitrate from oxaloacetate
Step 1 of 2: citrate synthase (unknown stereospecificity) (EC 2.3.3.16); citrate (Si)-synthase (EC 2.3.3.1). Genes: gltA (GCM10017566_15980, A0A8H9MCF4)
  oxaloacetate + acetyl-CoA + H2O = citrate + CoA + H(+) [RHEA:16845]
Step 2 of 2: aconitate hydratase (EC 4.2.1.3). Genes: acnA (GCM10017566_25640, A0A8H9IR68)
  citrate = D-threo-isocitrate [RHEA:10336]

Sub-pathway: succinyl-CoA from 2-oxoglutarate (dehydrogenase route)
Step 1 of 1: dihydrolipoyllysine-residue succinyltransferase (EC 2.3.1.61); oxoglutarate dehydrogenase (succinyl-transferring) (EC 1.2.4.2). Genes: kgd (GCM10017566_19780, A0A8H9IQU2)
  N(6)-[(R)-dihydrolipoyl]-L-lysyl-[protein] + succinyl-CoA = N(6)-[(R)-S(8)-succinyldihydrolipoyl]-L-lysyl-[protein] + CoA [RHEA:15213]
  N(6)-[(R)-lipoyl]-L-lysyl-[protein] + 2-oxoglutarate + H(+) = N(6)-[(R)-S(8)-succinyldihydrolipoyl]-L-lysyl-[protein] + CO2 [RHEA:12188]

Not placed at a step:
Other members. Genes: gltA (GCM10017566_15790, A0A8H9IT17), GCM10017566_14270 (A0A8H9IWH6), GCM10017566_58520 (A0A8H9J4N5), gltA (GCM10017566_23160, A0A8H9MBY0)
